L-threonine biosynthesis in Lysinibacillus telephonicus

Class: Amino-acid biosynthesis. Proteins placed by automatic annotation (unreviewed entries).

Sub-pathway: L-threonine from L-aspartate
Step 1 of 5: aspartate kinase (EC 2.7.2.4). Genes: EKG35_06435 (A0A3S0J490), EKG35_11410 (A0A431UR35)
  L-aspartate + ATP = 4-phospho-L-aspartate + ADP [RHEA:23776]
Step 2 of 5: aspartate-semialdehyde dehydrogenase (EC 1.2.1.11). Genes: asd (EKG35_03880, A0A431UW03)
  L-aspartate 4-semialdehyde + phosphate + NADP(+) = 4-phospho-L-aspartate + NADPH + H(+) [RHEA:24284]
Step 3 of 5: homoserine dehydrogenase (EC 1.1.1.3). Genes: EKG35_20150 (A0A3S0HC43)
  L-homoserine + NADP(+) = L-aspartate 4-semialdehyde + NADPH + H(+) [RHEA:15761]
Step 4 of 5: homoserine kinase (EC 2.7.1.39). Genes: thrB (EKG35_05075, A0A431UUZ6)
  L-homoserine + ATP = O-phospho-L-homoserine + ADP + H(+) [RHEA:13985]
Step 5 of 5: threonine synthase (EC 4.2.3.1). Genes: EKG35_05070 (A0A3S0J4Q8)
  O-phospho-L-homoserine + H2O = L-threonine + phosphate [RHEA:10840]
